Organism: Marchantia polymorpha
Source: MapMan bin assignment (MapMan store resource 538)

Genes assigned to this bin (1):
- mapoly0053s0095

MapMan bin: Protein homeostasis > ubiquitin-proteasome system > 26S proteasome > 20S core particle > alpha-type components > component alpha type-4
Identifier: 19.2.5.1.1.4
Parent bin: Protein homeostasis > ubiquitin-proteasome system > 26S proteasome > 20S core particle > alpha-type components
